Regulon: Araha.10347s0003 targets
Species: Arabidopsis halleri
Database: PlantRegMap
Method: promoter scan with the factor's binding motif, no further support

Genes with the motif in their promoter (171):
Araha.7513s0005, Araha.8335s0014, Araha.7837s0018, Araha.21478s0009, Araha.0105s0003, Araha.12494s0002, Araha.1122s0008, Araha.11532s0005, Araha.28159s0001, Araha.0049s0015, Araha.0881s0001, Araha.21275s0003, Araha.4706s0017, Araha.2117s0011, Araha.63485s0001, Araha.47878s0001, Araha.34834s0002, Araha.1713s0002, Araha.12666s0007, Araha.11396s0005, Araha.1887s0007, Araha.9920s0006, Araha.1713s0001, Araha.11658s0003, Araha.43496s0002,
Araha.10590s0002, Araha.4822s0009, Araha.0602s0021, Araha.7166s0003, Araha.11287s0002, Araha.12720s0002, Araha.1445s0002, Araha.9293s0003, Araha.20726s0001, Araha.1949s0003, Araha.14015s0002, Araha.23553s0002, Araha.6424s0009, Araha.8689s0004, Araha.2817s0010, Araha.1610s0003, Araha.0439s0002, Araha.43275s0001, Araha.3093s0020, Araha.9214s0003, Araha.4538s0016, Araha.1949s0004, Araha.0363s0008, Araha.33992s0001, Araha.1670s0005,
Araha.3539s0019, Araha.1503s0013, Araha.8092s0016, Araha.1602s0006, Araha.1906s0008, Araha.0863s0004, Araha.15809s0002, Araha.1790s0008, Araha.27768s0005, Araha.24127s0007, Araha.0832s0003, Araha.14454s0004, Araha.9061s0007, Araha.2699s0021, Araha.6343s0012, Araha.8819s0011, Araha.30680s0006, Araha.30351s0001, Araha.21360s0002, Araha.5865s0002, Araha.42552s0002, Araha.2280s0010, Araha.5904s0008, Araha.7805s0004, Araha.31673s0005,
Araha.8838s0002, Araha.1353s0004, Araha.3539s0018, Araha.9285s0001, Araha.0602s0022, Araha.43278s0001, Araha.17548s0001, Araha.17197s0002, Araha.2699s0020, Araha.5365s0004, Araha.0632s0022, Araha.28759s0002, Araha.6174s0013, Araha.11287s0001, Araha.10304s0009, Araha.18528s0006, Araha.5644s0009, Araha.3063s0001, Araha.35994s0001, Araha.7400s0004, Araha.13660s0003, Araha.3284s0025, Araha.7805s0003, Araha.10590s0003, Araha.48336s0005,
Araha.25219s0005, Araha.11357s0003, Araha.22886s0001, Araha.13019s0005, Araha.31727s0002, Araha.43003s0003, Araha.15548s0001, Araha.9346s0001, Araha.9424s0006, Araha.7640s0010, Araha.4052s0002, Araha.63057s0001, Araha.0740s0008, Araha.9614s0016, Araha.7837s0017, Araha.9424s0005, Araha.36079s0003, Araha.11061s0002, Araha.1353s0003, Araha.30814s0002, Araha.7381s0002, Araha.22300s0006, Araha.21181s0001, Araha.1212s0004, Araha.0765s0006,
Araha.0138s0021, Araha.46031s0004, Araha.37919s0001, Araha.0437s0007, Araha.4462s0002, Araha.1918s0013, Araha.7400s0003, Araha.11917s0001, Araha.11737s0013, Araha.10763s0002, Araha.20846s0002, Araha.0214s0001, Araha.2426s0003, Araha.1503s0014, Araha.0439s0007, Araha.1854s0011, Araha.10017s0005, Araha.22556s0006, Araha.7834s0015, Araha.27768s0006, Araha.27788s0002, Araha.34065s0001, Araha.15695s0014, Araha.17178s0001, Araha.37055s0002,
Araha.17080s0011, Araha.39614s0001, Araha.4511s0001, Araha.25978s0003, Araha.23575s0001, Araha.2426s0004, Araha.5359s0001, Araha.21581s0002, Araha.50118s0001, Araha.10203s0006, Araha.11756s0417, Araha.8689s0003, Araha.35002s0001, Araha.45217s0001, Araha.4532s0002, Araha.1084s0038, Araha.5329s0001, Araha.18890s0002, Araha.7899s0001, Araha.1128s0002, Araha.2788s0001
